A KEGG organism pathway
Organism: Xanthomonas axonopodis Xac29-1 (Prokaryotes > Bacteria > other Gammaproteobacteria > Xanthomonas)
Derived from the reference map by orthology, which does not show that the pathway is active here.
Only part of this genome's gene assignments is listed here.

[Reaction sequence 1]
(1) beta-D-Glucose 6-phosphate => D-Glucono-1,5-lactone 6-phosphate. beta-D-Glucose 6-phosphate + NADP+ <=> D-Glucono-1,5-lactone 6-phosphate + NADPH + H+ (R02736, EC 1.1.1.363, 1.1.1.49). Catalysed by glucose-6-phosphate 1-dehydrogenase: XAC29_10470, XAC29_20555. Alternatively: beta-D-Glucose 6-phosphate + NAD+ <=> D-Glucono-1,5-lactone 6-phosphate + NADH + H+ (R10907, EC 1.1.1.363). Catalysed by glucose-6-phosphate 1-dehydrogenase: XAC29_10470, XAC29_20555.
(2) D-Glucono-1,5-lactone 6-phosphate => 6-Phospho-D-gluconate. D-Glucono-1,5-lactone 6-phosphate + H2O <=> 6-Phospho-D-gluconate (R02035, EC 3.1.1.31). Catalysed by 6-phosphogluconolactonase: XAC29_10460.
(3) 6-Phospho-D-gluconate => D-Ribulose 5-phosphate. 6-Phospho-D-gluconate + NADP+ <=> D-Ribulose 5-phosphate + CO2 + NADPH + H+ (R01528, EC 1.1.1.44). Catalysed by 6-phosphogluconate dehydrogenase: XAC29_03460. Alternatively: 6-Phospho-D-gluconate + NAD+ <=> D-Ribulose 5-phosphate + CO2 + NADH + H+ (R10221, EC 1.1.1.343). Catalysed by 6-phosphogluconate dehydrogenase: XAC29_03460.
(4) D-Ribulose 5-phosphate <=> D-Xylulose 5-phosphate (R01529, EC 5.1.3.1). Catalysed by ribulose-phosphate 3-epimerase: XAC29_02420.
(5) From the product of step 3: D-Ribulose 5-phosphate <=> D-Ribose 5-phosphate. D-Ribose 5-phosphate <=> D-Ribulose 5-phosphate (R01056, EC 5.3.1.6). Catalysed by ribose 5-phosphate isomerase A: XAC29_17375; ribose 5-phosphate isomerase B: XAC29_00870.
(6) D-Ribose 5-phosphate + D-Xylulose 5-phosphate <=> Sedoheptulose 7-phosphate + D-Glyceraldehyde 3-phosphate. Sedoheptulose 7-phosphate + D-Glyceraldehyde 3-phosphate <=> D-Ribose 5-phosphate + D-Xylulose 5-phosphate (R01641, EC 2.2.1.1). Catalysed by transketolase: XAC29_17185.
(7) Sedoheptulose 7-phosphate + D-Glyceraldehyde 3-phosphate <=> D-Erythrose 4-phosphate + D-Fructose 6-phosphate (R08575, EC 2.2.1.2). Catalysed by transaldolase: XAC29_04595.
(8) D-Erythrose 4-phosphate + D-Xylulose 5-phosphate <=> D-Fructose 6-phosphate + D-Glyceraldehyde 3-phosphate. D-Fructose 6-phosphate + D-Glyceraldehyde 3-phosphate <=> D-Erythrose 4-phosphate + D-Xylulose 5-phosphate (R01067, EC 2.2.1.1). Catalysed by transketolase: XAC29_17185.
(9) D-Fructose 6-phosphate <=> alpha-D-Glucose 6-phosphate. alpha-D-Glucose 6-phosphate <=> D-Fructose 6-phosphate (R13199, EC 5.3.1.9). Catalysed by glucose-6-phosphate isomerase: pgi (XAC29_08985).
(10) alpha-D-Glucose 6-phosphate <=> beta-D-Glucose 6-phosphate (R02739, EC 5.3.1.9). Catalysed by glucose-6-phosphate isomerase: pgi.

[Reaction sequence 2]
(1) beta-D-Glucose 6-phosphate => D-Glucono-1,5-lactone 6-phosphate. Reaction R02736 (XAC29_10470, XAC29_20555), as in step 1 of reaction sequence 1.
(2) D-Glucono-1,5-lactone 6-phosphate => 6-Phospho-D-gluconate. Reaction R02035 (XAC29_10460), as in step 2 of reaction sequence 1.
(3) 6-Phospho-D-gluconate => 2-Dehydro-3-deoxy-6-phospho-D-gluconate. 6-Phospho-D-gluconate <=> 2-Dehydro-3-deoxy-6-phospho-D-gluconate + H2O (R02036, EC 4.2.1.12). Catalysed by phosphogluconate dehydratase: XAC29_10455.
(4) 2-Dehydro-3-deoxy-6-phospho-D-gluconate <=> D-Glyceraldehyde 3-phosphate + Pyruvate (R05605, EC 4.1.2.14). Catalysed by 2-dehydro-3-deoxyphosphogluconate aldolase / (4S)-4-hydroxy-2-oxoglutarate aldolase: XAC29_10450.

[Further reactions]
* D-Fructose 6-phosphate => D-Fructose 1,6-bisphosphate. ATP + D-Fructose 6-phosphate <=> ADP + D-Fructose 1,6-bisphosphate (R00756, EC 2.7.1.11). Catalysed by ATP-dependent phosphofructokinase / diphosphate-dependent phosphofructokinase: XAC29_17505.
* D-Fructose 1,6-bisphosphate <=> D-Glyceraldehyde 3-phosphate. D-Fructose 1,6-bisphosphate <=> Glycerone phosphate + D-Glyceraldehyde 3-phosphate (R01068, EC 4.1.2.13). Catalysed by fructose-bisphosphate aldolase, class I: XAC29_17040.
* D-Ribose 5-phosphate <=> 5-Phospho-alpha-D-ribose 1-diphosphate. ATP + D-Ribose 5-phosphate <=> AMP + 5-Phospho-alpha-D-ribose 1-diphosphate (R01049, EC 2.7.6.1). Catalysed by ribose-phosphate pyrophosphokinase: XAC29_04825.
* 2-Dehydro-3-deoxy-D-gluconate => 2-Dehydro-3-deoxy-6-phospho-D-gluconate. ATP + 2-Dehydro-3-deoxy-D-gluconate <=> ADP + 2-Dehydro-3-deoxy-6-phospho-D-gluconate (R01541, EC 2.7.1.45). Catalysed by 2-dehydro-3-deoxygluconokinase: XAC29_00720.
* D-Fructose 6-phosphate <=> D-Fructose 1,6-bisphosphate. Diphosphate + D-Fructose 6-phosphate <=> Orthophosphate + D-Fructose 1,6-bisphosphate (R00764, EC 2.7.1.90). Catalysed by ATP-dependent phosphofructokinase / diphosphate-dependent phosphofructokinase: XAC29_17505.
* D-Fructose 1,6-bisphosphate => D-Fructose 6-phosphate. D-Fructose 1,6-bisphosphate + H2O <=> D-Fructose 6-phosphate + Orthophosphate (R00762, EC 3.1.3.11). Catalysed by fructose-1,6-bisphosphatase I: XAC29_00620.
* alpha-D-Glucose 6-phosphate <=> beta-D-Fructose 6-phosphate (R02740, EC 5.3.1.9). Catalysed by glucose-6-phosphate isomerase: pgi.
* D-Gluconic acid => 6-Phospho-D-gluconate. ATP + D-Gluconic acid <=> ADP + 6-Phospho-D-gluconate (R01737, EC 2.7.1.12). Catalysed by gluconokinase: XAC29_21155.
* D-Gluconic acid <=> 2-Keto-D-gluconic acid. D-Gluconic acid + NADP+ <=> 2-Keto-D-gluconic acid + NADPH + H+ (R01739, EC 1.1.1.215). Catalysed by glyoxylate/hydroxypyruvate/2-ketogluconate reductase: XAC29_13890.
* D-Glucono-1,5-lactone => D-Gluconic acid. D-Glucono-1,5-lactone + H2O <=> D-Gluconic acid (R01519, EC 3.1.1.17). Catalysed by gluconolactonase: XAC29_02790, XAC29_21430.
* D-Ribose <=> D-Ribose 5-phosphate. ATP + D-Ribose <=> ADP + D-Ribose 5-phosphate (R01051, EC 2.7.1.15). Catalysed by ribokinase: XAC29_04170, XAC29_15665.
* alpha-D-Ribose 1-phosphate <=> D-Ribose 5-phosphate (R01057, EC 5.4.2.2). Catalysed by phosphomannomutase / phosphoglucomutase: XAC29_18220, XAC29_19845.
* Deoxyribose <=> 2-Deoxy-D-ribose 5-phosphate. 2-Deoxy-D-ribose 5-phosphate + ADP <=> Deoxyribose + ATP (R02750, EC 2.7.1.15). Catalysed by ribokinase: XAC29_04170, XAC29_15665.
* D-Glucose => D-Glucono-1,5-lactone. D-Glucose + Ubiquinone <=> D-Glucono-1,5-lactone + Ubiquinol (R06620, EC 1.1.5.2). Catalysed by quinoprotein glucose dehydrogenase: XAC29_08245, XAC29_16345.

This pathway is Pentose phosphate pathway - Xanthomonas axonopodis Xac29-1.
KEGG pathway xao00030
Class: Metabolism > Carbohydrate metabolism

[Modules complete in this genome]
* Glucuronate degradation, glucuronate => pyruvate + glyceraldehyde-3P (M00061)
* Pentose phosphate pathway (Pentose phosphate cycle) (M00004)
* PRPP biosynthesis, ribose-5P => PRPP (M00005)
* Pentose phosphate pathway, oxidative phase, glucose-6P => ribulose-5P (M00006)
* Pentose phosphate pathway, non-oxidative phase, fructose-6P => ribose-5P (M00007)
* Entner-Doudoroff pathway, glucose-6P => glyceraldehyde-3P + pyruvate (M00008)
